EMBL GEMs Cruoricaptor ignavus DSM 25479: Methionine Metabolism
Organism: Cruoricaptor ignavus DSM 25479
18 reactions and 9 genes.
The model file names no subsystems; reactions are grouped by the subsystem or pathway that their identifiers have in BiGG, VMH, KEGG or MetaCyc, so a group may be only a fragment of its pathway.

reaction | equation | compartment | EC | gene rule | PMID
Homoserine O trans acetylase | Acetyl-CoA + L-Homoserine <-> CoA + O Acetyl L homoserine | cytosol | 2.3.1.31 | - | -
O acetylhomoserine  thiol  lyase | Hydrogen sulfide + O Acetyl L homoserine -> Acetate + H+ + L-Homocysteine | cytosol | 2.5.1.49 | WP_073180617.1 | -
Adenosylhomocysteinase | S-Adenosyl-L-homocysteine + H2O <-> Adenosine + L-Homocysteine | cytosol | 3.3.1.1 | WP_073178530.1 | -
Cystathionine beta synthase | L-Homocysteine + L-Serine -> L-Cystathionine + H2O | cytosol | 4.2.1.22 | WP_073179666.1 or WP_073180542.1 | -
Cystathionine g lyase | L-Cystathionine + H2O -> 2-Oxobutanoate + L-Cysteine + Ammonium | cytosol | 4.4.1.1 | WP_073180617.1 | -
Metb1 | L-Cysteine + O Acetyl L homoserine -> Acetate + L-Cystathionine + H+ | cytosol | 2.5.1.48 | WP_073180617.1 | -
O-succinylhomoserine lyase (L-cysteine) | L-Cysteine + O-Succinyl-L-homoserine -> L-Cystathionine + H+ + Succinate | cytosol | 2.5.1.48 | WP_073180617.1 | -
Methionine synthase | 5-Methyltetrahydrofolate + L-Homocysteine -> H+ + L-Methionine + 5,6,7,8-Tetrahydrofolate | cytosol | 2.1.1.13 | WP_073177533.1 | -
Methionine adenosyltransferase | ATP + H2O + L-Methionine -> S-Adenosyl-L-methionine + Phosphate + Diphosphate | cytosol | 2.5.1.6 | WP_073177712.1 | -
Cytosine 5 methyltransferase | S-Adenosyl-L-methionine + Cytosine <-> S-Adenosyl-L-homocysteine + H+ + 5-Methylcytosine | cytosol | 2.1.1.37 | - | -
Methionine oxidation (spontaneous) | Hydrogen peroxide + L-Methionine -> H2O + L-Methionine Sulfoxide | cytosol | - | none (spontaneous) | -
L-methionine-S-oxide reductase | L-Methionine Sulfoxide + Reduced thioredoxin -> H2O + L-Methionine + Oxidized thioredoxin | cytosol | 1.8.4.14 | WP_073180062.1 | -
Methionine oxidation 2 (spontaneous) | Hydrogen peroxide + L-Methionine -> H2O + L-methionine-R-sulfoxide | cytosol | - | none (spontaneous) | -
L-methionine-R-sulfoxide reductase | L-methionine-R-sulfoxide + Reduced thioredoxin -> H2O + L-Methionine + Oxidized thioredoxin | cytosol | 1.8.4.14 | WP_073180062.1 or WP_073180088.1 or (WP_073180088.1 and WP_073180497.1) | -
METS | 5-Methyltetrahydrofolate + L-Homocysteine -> L-Methionine + 5,6,7,8-Tetrahydrofolate | cytosol | 2.1.1.13 | WP_073177533.1 | -
Homoserine O-succinyltransferase | L-Homoserine + Succinyl-CoA -> CoA + O-Succinyl-L-homoserine | cytosol | 2.3.1.46 | - | -
O-succinylhomoserine lyase (H2S) | Hydrogen sulfide + O-Succinyl-L-homoserine -> H+ + L-Homocysteine + Succinate | cytosol | 2.5.1.48 | WP_073180617.1 | -
O succinylhomoserine lyase  elimination   reversible | H2O + O-Succinyl-L-homoserine -> 2-Oxobutanoate + H+ + Ammonium + Succinate | cytosol | 4.2.99.9 | WP_073180617.1 | -

Genes: WP_073178530.1, WP_073180617.1, WP_073179666.1, WP_073180542.1, WP_073177712.1, WP_073177533.1, WP_073180062.1, WP_073180088.1, WP_073180497.1